AGORA2 Corynebacterium ureicelerivorans DSM 45051: Alanine and aspartate metabolism
Organism: Corynebacterium ureicelerivorans DSM 45051
10 reactions and 11 genes.

- L-alanine <-> D-alanine in the cytosol. Alanine Racemase (EC 5.1.1.1), encoded by g.244935.CDS.484.
- 2 D-alanine + ATP -> ADP + D-Alanyl-D-alanine + H+ + phosphate in the cytosol. D-alanine--D-alanine ligase (EC 6.3.2.4), no gene assigned.
- D-alanine + FAD + H2O -> FADH2 + Ammonium + Pyruvate in the cytosol. D-Amino acid dehydrogenase (EC 1.4.99.1), encoded by g.244935.CDS.1940.
- N-acetyl-L-aspartate(2-) + H2O -> Acetate + L-aspartate in the cytosol. N-Acetyl-L-Aspartate Amidohydrolase (EC 3.5.1.15), encoded by g.244935.CDS.1614.
- L-aspartate + ATP + L-citrulline -> AMP + N(omega)-(L-Arginino)succinate + H+ + Diphosphate in the cytosol. Argininosuccinate Synthase (EC 6.3.4.5), encoded by g.244935.CDS.1789.
- N(omega)-(L-Arginino)succinate <-> L-arginine + Fumarate in the cytosol. Argininosuccinate Lyase (EC 4.3.2.1), encoded by g.244935.CDS.1175.
- L-aspartate + ATP + L-glutamine + H2O -> AMP + L-asparagine + L-glutamate + H+ + Diphosphate in the cytosol. Asparagine Synthase (Glutamine-Hydrolysing) (EC 6.3.5.4), encoded by g.244935.CDS.1056.
- L-asparagine + H2O -> L-aspartate + Ammonium in the cytosol. L-Asparagine Amidohydrolase / Cyanoamino Acid Metabolism / Nitrogen Metabolism Ec:3.5.1.1 Ec:3.5.1.38, encoded by g.244935.CDS.1106.
- L-aspartate -> Fumarate + Ammonium in the cytosol. L-aspartase (EC 4.3.1.1), encoded by g.244935.CDS.1412.
- 2-Oxoglutarate + L-aspartate <-> L-glutamate + Oxaloacetate in the cytosol. Aspartate Transaminase (EC 2.6.1.1), encoded by g.244935.CDS.1038 or g.244935.CDS.1090 or g.244935.CDS.1293.